Organism: Oryza glumipatula. Proteins placed by automatic annotation (unreviewed entries).

Member: ferredoxin--NADP(+) reductase (EC 1.18.1.2). Genes: OGLUM02G00330 (A0A0D9YL13), OGLUM03G36210 (A0A0D9ZE20), OGLUM06G00430 (A0A0E0A3Y9), OGLUM07G02370 (A0A0E0AFQ5)
  2 reduced [2Fe-2S]-[ferredoxin] + NADP(+) + H(+) = 2 oxidized [2Fe-2S]-[ferredoxin] + NADPH [RHEA:20125]

Pathway: photosynthesis (energy metabolism) in Oryza glumipatula.
